Organism: Methylotuvimicrobium buryatense. Proteins placed by automatic annotation (unreviewed entries).

Sub-pathway: chorismate from D-erythrose 4-phosphate and phosphoenolpyruvate
Step 1 of 7: 3-deoxy-7-phosphoheptulonate synthase (EC 2.5.1.54). Genes: aroG (EQU24_00895, A0A4P9ULF7)
  D-erythrose 4-phosphate + phosphoenolpyruvate + H2O = 7-phospho-2-dehydro-3-deoxy-D-arabino-heptonate + phosphate [RHEA:14717]
Step 2 of 7: 3-dehydroquinate synthase (EC 4.2.3.4). Genes: aroB (EQU24_04505, A0A4P9UM23)
  7-phospho-2-dehydro-3-deoxy-D-arabino-heptonate = 3-dehydroquinate + phosphate [RHEA:21968]
Step 3 of 7: 3-dehydroquinate dehydratase (EC 4.2.1.10). Genes: aroQ (EQU24_12690, A0A4P9UNN4)
  3-dehydroquinate = 3-dehydroshikimate + H2O [RHEA:21096]
Step 4 of 7: shikimate dehydrogenase (NADP(+)) (EC 1.1.1.25). Genes: aroE (EQU24_18220, A0A4P9UTL7)
  shikimate + NADP(+) = 3-dehydroshikimate + NADPH + H(+) [RHEA:17737]
Step 5 of 7: shikimate kinase (EC 2.7.1.71). Genes: aroK (EQU24_04500, A0A4P9UK40)
  shikimate + ATP = 3-phosphoshikimate + ADP + H(+) [RHEA:13121]
Step 6 of 7: 3-phosphoshikimate 1-carboxyvinyltransferase (EC 2.5.1.19). Genes: aroA (EQU24_14375, A0A4P9UUD8)
  3-phosphoshikimate + phosphoenolpyruvate = 5-O-(1-carboxyvinyl)-3-phosphoshikimate + phosphate [RHEA:21256]
Step 7 of 7: chorismate synthase (EC 4.2.3.5). Genes: aroC (EQU24_11815, A0A4P9UNA6)
  5-O-(1-carboxyvinyl)-3-phosphoshikimate = chorismate + phosphate [RHEA:21020]

Pathway: chorismate biosynthesis (metabolic intermediate biosynthesis) in Methylotuvimicrobium buryatense.
